A KEGG organism pathway
Organism: Orrella daihaiensis (Prokaryotes > Bacteria > Betaproteobacteria > Orrella)
Derived from the reference map by orthology, which does not show that the pathway is active here.
Only part of this genome's gene assignments is listed here.

## Reaction sequence 1
(1) 3-Phospho-D-glycerate => 3-Phosphonooxypyruvate. 3-Phospho-D-glycerate + NAD+ <=> 3-Phosphonooxypyruvate + NADH + H+ (R01513, EC 1.1.1.95). Catalysed by D-3-phosphoglycerate dehydrogenase / 2-oxoglutarate reductase: DHf2319_01460, DHf2319_09680, serA (DHf2319_09975), DHf2319_10440.
(2) 3-Phosphonooxypyruvate => O-Phospho-L-serine. O-Phospho-L-serine + 2-Oxoglutarate <=> 3-Phosphonooxypyruvate + L-Glutamate (R04173, EC 2.6.1.52). Catalysed by phosphoserine aminotransferase: serC (DHf2319_10205).
(3) O-Phospho-L-serine => L-Serine. O-Phospho-L-serine + H2O <=> L-Serine + Orthophosphate (R00582, EC 3.1.3.3). Catalysed by phosphoserine phosphatase: serB (DHf2319_03865).

## Reaction sequence 2 (genes listed for only part of it)
(1) Glycine => L-Serine. 5,10-Methylenetetrahydrofolate + Glycine + H2O <=> Tetrahydrofolate + L-Serine (R00945, EC 2.1.2.1). Catalysed by glycine hydroxymethyltransferase: DHf2319_12055.
(2) L-Serine => Hydroxypyruvate. L-Serine + Glyoxylate <=> Hydroxypyruvate + Glycine (R00588, EC 2.6.1.45). Catalysed by alanine-glyoxylate transaminase / serine-glyoxylate transaminase / serine-pyruvate transaminase: DHf2319_03175, DHf2319_05905.
(3) Hydroxypyruvate => D-Glycerate. D-Glycerate + NAD+ <=> Hydroxypyruvate + NADH + H+ (R01388, EC 1.1.1.29). Catalysed by glycerate dehydrogenase: DHf2319_09375.
(4) D-Glycerate => 2-Phospho-D-glycerate. Reaction R08572.
(5) 2-Phospho-D-glycerate <=> Phosphoenolpyruvate. 2-Phospho-D-glycerate <=> Phosphoenolpyruvate + H2O (R00658, EC 4.2.1.11). Catalysed by enolase 1/2/3: eno (DHf2319_08715).
(6) Phosphoenolpyruvate => Oxaloacetate. Orthophosphate + Oxaloacetate <=> H2O + Phosphoenolpyruvate + CO2 (R00345, EC 4.1.1.31). Catalysed by phosphoenolpyruvate carboxylase: ppc (DHf2319_03900).
(7) Oxaloacetate => (S)-Malate. (S)-Malate + NAD+ <=> Oxaloacetate + NADH + H+ (R00342, EC 1.1.1.37). Catalysed by malate dehydrogenase: DHf2319_09275.
(8) (S)-Malate => L-Malyl-CoA. Reaction R01256.
(9) L-Malyl-CoA => Glyoxylate. Reaction R00473.
(10) Glyoxylate => Glycine. Reaction R00588 (DHf2319_03175, DHf2319_05905), as in step 2 of reaction sequence 2.

## Reaction sequence 3 (genes listed for only part of it)
(1) Formaldehyde => Glycerone. Reaction R01440.
(2) Glycerone => Glycerone phosphate. Reaction R01011.
(3) Glycerone phosphate <=> D-Fructose 1,6-bisphosphate. D-Fructose 1,6-bisphosphate <=> Glycerone phosphate + D-Glyceraldehyde 3-phosphate (R01068, EC 4.1.2.13). Catalysed by fructose-bisphosphate aldolase, class II: DHf2319_04285.
(4) D-Fructose 1,6-bisphosphate => D-Fructose 6-phosphate. D-Fructose 1,6-bisphosphate + H2O <=> D-Fructose 6-phosphate + Orthophosphate (R00762, EC 3.1.3.11). Catalysed by fructose-1,6-bisphosphatase I: DHf2319_06705.

## Further reactions
  Acetate <=> Acetyl phosphate. ATP + Acetate <=> ADP + Acetyl phosphate (R00315, EC 2.7.2.1). Catalysed by acetate kinase: DHf2319_02915.
  Acetyl phosphate <=> Acetyl-CoA. Acetyl-CoA + Orthophosphate <=> CoA + Acetyl phosphate (R00230, EC 2.3.1.8). Catalysed by phosphate acetyltransferase: DHf2319_04265.
  Acetate <=> Acetyl-CoA. ATP + Acetate + CoA <=> AMP + Diphosphate + Acetyl-CoA (R00235, EC 6.2.1.1). Catalysed by acetyl-CoA synthetase: DHf2319_08690, acs (DHf2319_08770).
  (2R)-3-Sulfolactate => 3-Sulfopyruvate. (2R)-3-Sulfolactate + NAD+ <=> 3-Sulfopyruvate + NADH + H+ (R07136, EC 1.1.1.37). Catalysed by malate dehydrogenase: DHf2319_09275.
  D-Fructose 6-phosphate => D-Fructose 1,6-bisphosphate. ATP + D-Fructose 6-phosphate <=> ADP + D-Fructose 1,6-bisphosphate (R00756, EC 2.7.1.11). Catalysed by 6-phosphofructokinase 2: DHf2319_05590.
  L-Serine => 5,10-Methylenetetrahydromethanopterin. L-Serine + 5,6,7,8-Tetrahydromethanopterin <=> 5,10-Methylenetetrahydromethanopterin + Glycine + H2O (R09099, EC 2.1.2.1). Catalysed by glycine hydroxymethyltransferase: DHf2319_12055.
  2-Phospho-D-glycerate <=> 3-Phospho-D-glycerate (R01518, EC 5.4.2.11). Catalysed by 2,3-bisphosphoglycerate-dependent phosphoglycerate mutase: gpmA (DHf2319_01530); 2,3-bisphosphoglycerate-dependent phosphoglycerate mutase: DHf2319_10815.
  Pyruvate => Phosphoenolpyruvate. ATP + Pyruvate + H2O <=> AMP + Phosphoenolpyruvate + Orthophosphate (R00199, EC 2.7.9.2). Catalysed by pyruvate, water dikinase: ppsA (DHf2319_07595).

The pathway described above: Methane metabolism - Orrella daihaiensis
KEGG pathway odh00680
Class: Metabolism > Energy metabolism

Methane is metabolized principally by methanotrophs and methanogens in the global carbon cycle. Methanotrophs consume methane as the only source of carbon, while methanogens produce methane as a metabolic byproduct. Methylotrophs, which are microorganisms that can obtain energy for growth by oxidizing one-carbon compounds, such as methanol and methane, are situated between methanotrophs and methanogens. Methanogens can obtain energy for growth by converting a limited number of substrates to methane under anaerobic conditions. Three types of methanogenic pathways are known: CO2 to methane, methanol to methane, and acetate to methane. Methanogens use 2-mercaptoethanesulfonate (CoM; coenzyme M) as the terminal methyl carrier in methanogenesis and have four enzymes for CoM biosynthesis. Coenzyme B-Coenzyme M heterodisulfide reductase (Hdr), requiring for the final reaction steps of methanogenic pathway, is divided into two types: cytoplasmic HdrABC in most methanogens and membrane-bound HdrED in Methanosarcina species. In methanotrophs and methyltrophs methane is oxidized to form formaldehyde, which is at the diverging point for further oxidation to CO2 for energy source and assimilation for biosynthesis. There are three pathways that convert formaldehyde to C2 or C3 compounds: serine pathway, ribulose monophosphate pathway, and xylulose monophosphate pathway. The first two pathways are found in prokaryotes and the third is found in yeast. As a special case of methylotrophs, various amines can be used as carbon sources in trimethylamine metabolism.

## Modules complete in this genome
  Serine biosynthesis, glycerate-3P => serine (M00020)
